Protoheme biosynthesis in Planomicrobium soli

Class: Porphyrin-containing compound metabolism. Proteins placed by automatic annotation (unreviewed entries).

Member: coproporphyrinogen III oxidase (coproporphyrin-forming) (EC 1.3.3.15). Genes: B0H99_11363 (A0A2P8G9J9), B0H99_105109 (A0A2P8H291)
  coproporphyrinogen III + 3 O2 = coproporphyrin III + 3 H2O2 [RHEA:43436]
Member: coproporphyrin ferrochelatase (EC 4.99.1.9). Genes: cpfC (B0H99_11362, A0A2P8G9J7)
  Fe-coproporphyrin III + 2 H(+) = coproporphyrin III + Fe(2+) [RHEA:49572]
